A KEGG organism pathway
Organism: Corynebacterium confusum (Prokaryotes > Bacteria > Actinomycetota > Corynebacterium)
The steps and any description are KEGG's general ones. This genome's genes are matched to them by orthology.

Reactions
  L-4-Hydroxyphenylglycine + L-Arginine + L-Serine => Nocardicin G. 5 ATP + 3 L-4-Hydroxyphenylglycine + L-Arginine + L-Serine + H2O <=> 5 AMP + 5 Diphosphate + Nocardicin G + L-4-Hydroxyphenylglycyl-L-arginine (R10880). Catalysed by MbtH protein: CCONF_00275.
  L-Aspartate => 4-Phospho-L-aspartate. ATP + L-Aspartate <=> ADP + 4-Phospho-L-aspartate (R00480, EC 2.7.2.4). Catalysed by aspartate kinase: lysC (CCONF_00965).
  Sulfate => Adenylyl sulfate. ATP + Sulfate <=> Diphosphate + Adenylyl sulfate (R00529, EC 2.7.7.4). Catalysed by sulfate adenylyltransferase subunit 1: cysNC (CCONF_10470); sulfate adenylyltransferase subunit 2: cysD (CCONF_10475).
  Pyruvate + L-Aspartate 4-semialdehyde => (2S,4S)-4-Hydroxy-2,3,4,5-tetrahydrodipicolinate. L-Aspartate 4-semialdehyde + Pyruvate <=> (2S,4S)-4-Hydroxy-2,3,4,5-tetrahydrodipicolinate + H2O (R10147, EC 4.3.3.7). Catalysed by 4-hydroxy-tetrahydrodipicolinate synthase: dapA (CCONF_07120).
  (2S,4S)-4-Hydroxy-2,3,4,5-tetrahydrodipicolinate => 2,3,4,5-Tetrahydrodipicolinate. 2,3,4,5-Tetrahydrodipicolinate + NAD+ + H2O <=> (2S,4S)-4-Hydroxy-2,3,4,5-tetrahydrodipicolinate + NADH + H+ (R04198, EC 1.17.1.8). Catalysed by 4-hydroxy-tetrahydrodipicolinate reductase: dapB (CCONF_07130).
  (2S,4S)-4-Hydroxy-2,3,4,5-tetrahydrodipicolinate => 2,3,4,5-Tetrahydrodipicolinate. 2,3,4,5-Tetrahydrodipicolinate + NADP+ + H2O <=> (2S,4S)-4-Hydroxy-2,3,4,5-tetrahydrodipicolinate + NADPH + H+ (R04199, EC 1.17.1.8). Catalysed by 4-hydroxy-tetrahydrodipicolinate reductase: dapB.

Other genes on the map
  asd (CCONF_00970): Aspartate-semialdehyde dehydrogenase [K00133; EC 1.2.1.11]

This pathway is Monobactam biosynthesis - Corynebacterium confusum.
KEGG pathway ccou00261
Class: Metabolism > Biosynthesis of other secondary metabolites
